Organism: Amphibalanus amphitrite. Proteins placed by automatic annotation (unreviewed entries).

Sub-pathway: D-ribose 5-phosphate from D-ribulose 5-phosphate (non-oxidative stage)
Step 1 of 1: ribose-5-phosphate isomerase (EC 5.3.1.6). Genes: RPIA_0 (FJT64_000328, A0A6A4VN40)
  aldehydo-D-ribose 5-phosphate = D-ribulose 5-phosphate [RHEA:14657]

Sub-pathway: D-glyceraldehyde 3-phosphate and beta-D-fructose 6-phosphate from D-ribose 5-phosphate and D-xylulose 5-phosphate (non-oxidative stage)
Step 2 of 3: transaldolase (EC 2.2.1.2). Genes: Taldo1_1 (FJT64_000802, A0A6A4VQW2), Taldo1_0 (FJT64_017767, A0A6A4X5S4)
  D-sedoheptulose 7-phosphate + D-glyceraldehyde 3-phosphate = D-erythrose 4-phosphate + beta-D-fructose 6-phosphate [RHEA:17053]

Sub-pathway: D-ribulose 5-phosphate from D-glucose 6-phosphate (oxidative stage)
Step 1 of 3: glucose-6-phosphate dehydrogenase (NADP(+)) (EC 1.1.1.49); glucose-6-phosphate dehydrogenase [NAD(P)(+)] (EC 1.1.1.363). Genes: G6PD_4 (FJT64_008989, A0A6A4VJ00), G6PD_5 (FJT64_007988, A0A6A4XBL1)
  D-glucose 6-phosphate + NADP(+) = 6-phospho-D-glucono-1,5-lactone + NADPH + H(+) [RHEA:15841]
Step 2 of 3: 6-phosphogluconolactonase (EC 3.1.1.31). Genes: Pgls_1 (FJT64_017881, A0A6A4X8C7)
  6-phospho-D-glucono-1,5-lactone + H2O = 6-phospho-D-gluconate + H(+) [RHEA:12556]
Step 3 of 3: phosphogluconate dehydrogenase (NADP(+)-dependent, decarboxylating) (EC 1.1.1.44). Genes: PGD (FJT64_013885, A0A6A4UYT9)
  6-phospho-D-gluconate + NADP(+) = D-ribulose 5-phosphate + CO2 + NADPH [RHEA:10116]

Pathway: pentose phosphate pathway (carbohydrate degradation) in Amphibalanus amphitrite.
